EMBL GEMs Agarivorans gilvus WH0801: Carbohydrates and related molecules
Organism: Agarivorans gilvus WH0801
5 reactions and 4 genes.
The model file names no subsystems; reactions are grouped by the subsystem or pathway that their identifiers have in BiGG, VMH, KEGG or MetaCyc, so a group may be only a fragment of its pathway.

1. Alpha amylase (AAMYL_1), EC 3.2.1.1
   Starch → Dextrin  (extracellular space)
   Genes: WP_055733109.1

2. Glyoxalate carboligase (GLXCBL), EC 4.1.1.47
   2 Glyoxylate + H+ → CO2 + 2 Hydroxy 3 oxopropanoate  (cytosol)

3. 2 hydroxy 3 oxopropionate reductase  NAD (HOXPRx), EC 1.1.1, 1.1.1.60
   (R)-Glycerate + NAD+ ⇌ H+ + NADH + 2 Hydroxy 3 oxopropanoate  (cytosol)
   Genes: WP_055734776.1

4. Alpha N arabinofuranosidase (LAAF)
   3 H2O + Alpha L Arabinan → 3 L-Arabinose  (extracellular space)
   Genes: WP_055731628.1

5. Maltodextrin glucosidase  dextrin (MLTG6)
   2 H2O + Dextrin → 2 D-Glucose  (cytosol)
   Genes: WP_055733110.1

Genes: WP_055733109.1, WP_055734776.1, WP_055731628.1, WP_055733110.1